Pathway: Glycerolipid metabolism - Aeribacillus pallidus
KEGG pathway apak00561
Organism: Aeribacillus pallidus (Prokaryotes > Bacteria > Bacilli > Aeribacillus)
Derived from the reference map by orthology, which does not show that the pathway is active here.
Class: Metabolism > Lipid metabolism

[Reactions]
1-Acyl-sn-glycerol 3-phosphate => Phosphatidate. Phosphatidate + CoA <=> 1-Acyl-sn-glycerol 3-phosphate + Acyl-CoA (R02241, EC 2.3.1.51). Catalysed by 1-acyl-sn-glycerol-3-phosphate acyltransferase: AP3564_14845, AP3564_17280.
Glycerol => sn-Glycerol 3-phosphate. ATP + Glycerol <=> ADP + sn-Glycerol 3-phosphate (R00847, EC 2.7.1.30). Catalysed by glycerol kinase: AP3564_04650, AP3564_02595.
Acyl phosphate + sn-Glycerol 3-phosphate => 1-Acyl-sn-glycerol 3-phosphate. Acyl phosphate + sn-Glycerol 3-phosphate <=> 1-Acyl-sn-glycerol 3-phosphate + Orthophosphate (R12241, EC 2.3.1.275). Catalysed by acyl phosphate:glycerol-3-phosphate acyltransferase: AP3564_14710.
1,2-Diacyl-sn-glycerol => Phosphatidate. ATP + 1,2-Diacyl-sn-glycerol <=> ADP + Phosphatidate (R02240, EC 2.7.1.107). Catalysed by diacylglycerol kinase (ATP): AP3564_00860.
1,2-Diacyl-sn-glycerol => 3-D-Glucosyl-1,2-diacylglycerol. UDP-glucose + 1,2-Diacyl-sn-glycerol <=> UDP + 3-D-Glucosyl-1,2-diacylglycerol (R02689, EC 2.4.1.315). Catalysed by processive 1,2-diacylglycerol beta-glucosyltransferase: AP3564_12790, AP3564_09620, AP3564_18415.
3-D-Glucosyl-1,2-diacylglycerol => Diglucosyldiacylglycerol. 3-D-Glucosyl-1,2-diacylglycerol + UDP-glucose <=> Diglucosyldiacylglycerol + UDP (R04377, EC 2.4.1.315). Catalysed by processive 1,2-diacylglycerol beta-glucosyltransferase: AP3564_12790, AP3564_09620, AP3564_18415.
Diglucosyldiacylglycerol => Glycerophosphoglycoglycerolipid. Phosphatidylglycerol + Diglucosyldiacylglycerol <=> 1,2-Diacyl-sn-glycerol + Glycerophosphoglycoglycerolipid (R05081, EC 2.7.8.20). Catalysed by lipoteichoic acid synthase: AP3564_18120.
alpha-Kojibiosyldiacylglycerol => Glycerophosphoglycoglycerolipid. Phosphatidylglycerol + alpha-Kojibiosyldiacylglycerol <=> 1,2-Diacyl-sn-glycerol + Glycerophosphoglycoglycerolipid (R10849, EC 2.7.8.20). Catalysed by lipoteichoic acid synthase: AP3564_18120.
Glycerol <=> Glycerone. Glycerol + NAD+ <=> Glycerone + NADH + H+ (R01034, EC 1.1.1.6). Catalysed by glycerol dehydrogenase: AP3564_02780.
Glycerone => Glycerone phosphate. Phosphoenolpyruvate + Glycerone <=> Pyruvate + Glycerone phosphate (R01012, EC 2.7.1.121). Catalysed by phosphoenolpyruvate---glycerone phosphotransferase subunit DhaK: AP3564_02565; phosphoenolpyruvate---glycerone phosphotransferase subunit DhaL: AP3564_02570; phosphoenolpyruvate---glycerone phosphotransferase subunit DhaM: AP3564_02575.
D-Glyceraldehyde <=> D-Glycerate. D-Glyceraldehyde + NAD+ + H2O <=> D-Glycerate + NADH + H+ (R01752, EC 1.2.1.3). Catalysed by aldehyde dehydrogenase (NAD+): AP3564_13315, AP3564_02695, AP3564_13090, AP3564_14975.
D-Glycerate => 2-Phospho-D-glycerate. D-Glycerate + ATP <=> 2-Phospho-D-glycerate + ADP (R08572, EC 2.7.1.165). Catalysed by glycerate 2-kinase: AP3564_08640.
Acyl-[acyl-carrier protein] => Acyl phosphate. Acyl-[acyl-carrier protein] + Orthophosphate <=> Acyl phosphate + Acyl-carrier protein (R12240, EC 2.3.1.274). Catalysed by phosphate acyltransferase: AP3564_16375.

[Compounds on the reference map, across all species]
UDP-glucose; Acyl-CoA; sn-Glycerol 3-phosphate; D-Glucose 1-phosphate; Glycerone phosphate; Glycerol; Fatty acid; Acyl-[acyl-carrier protein]; Glycerone; 3-Phospho-D-glycerate; D-Glycerate; Phosphatidate; Triacylglycerol; D-Glyceraldehyde; 2-Phospho-D-glycerate; 1,2-Diacyl-sn-glycerol; 1-Acyl-sn-glycerol 3-phosphate; 3-Hydroxypropanal; 1-Acylglycerol; Acyl phosphate; Propane-1,3-diol; 1,2-Diacyl-3-beta-D-galactosyl-sn-glycerol; 3-D-Glucosyl-1,2-diacylglycerol; 2-Acyl-3-O-(beta-D-galactosyl)-sn-glycerol; 1,2-Diacyl-3-[3-(alpha-D-N-acetylneuraminyl)-beta-D-galactosyl]-sn-glycerol; 3-beta-D-Galactosyl-sn-glycerol; Digalactosyl-diacylglycerol; Acyl1-monogalactosyl-diacylglycerol; Diglucosyldiacylglycerol; Glycerophosphoglycoglycerolipid; Lipoteichoic acid; 1,2-Diacyl-3-alpha-D-glucosyl-sn-glycerol; alpha-Kojibiosyldiacylglycerol; UDP-6-sulfoquinovose; Sulfoquinovosyldiacylglycerol; Glycerophosphoglycoglycerolipid; Lipoteichoic acid; 1,2-Diacyl-3-O-[beta-D-galactosyl-(1->6)-beta-D-galactosyl]-sn-glycerol

[Related pathways]
Glycolysis / Gluconeogenesis; Fatty acid degradation; Glycerophospholipid metabolism
